# Protein modification > glycosylation > N-linked glycosylation > dolichol-phosphate-linked oligosaccharide precursor assembly > alpha-1,2-mannosyltransferase (ALG9)

Organism: Hordeum vulgare
Source: MapMan bin assignment (PLAZA 5.0)

Genes assigned to this bin (1):
- Horvu_MOREX_3H01G186500

Identifier: 18.1.1.4.8
Parent bin: Protein modification > glycosylation > N-linked glycosylation > dolichol-phosphate-linked oligosaccharide precursor assembly
